L-lysine degradation via saccharopine pathway in Caldovatus sediminis

Class: Amino-acid degradation. Proteins placed by automatic annotation (unreviewed entries).

Sub-pathway: glutaryl-CoA from L-lysine
Step 6 of 6: dihydrolipoyllysine-residue succinyltransferase (EC 2.3.1.61). Genes: GCM10010964_00720 (A0A8J2Z7N7)
  N(6)-[(R)-dihydrolipoyl]-L-lysyl-[protein] + succinyl-CoA = N(6)-[(R)-S(8)-succinyldihydrolipoyl]-L-lysyl-[protein] + CoA [RHEA:15213]
